Organism: Ictidomys tridecemlineatus
Source: Rat Genome Database Pathway Ontology annotations
Evidence codes: ISO sequence orthology

Genes annotated directly (17):
- Setdb1 (SET domain bifurcated histone lysine methyltransferase 1): ISO PMID:11959841
- Prmt1 (protein arginine methyltransferase 1): ISO PMID:15866169
- Pnmt (phenylethanolamine N-methyltransferase): ISO PMID:12438084
- Comt (catechol-O-methyltransferase): ISO PMID:12584150
- Prmt5 (protein arginine methyltransferase 5): ISO PMID:15866169
- Pemt (phosphatidylethanolamine N-methyltransferase): ISO PMID:8344945
- Pcmt1 (protein-L-isoaspartate (D-aspartate) O-methyltransferase): ISO PMID:8263531
- Prmt6 (protein arginine methyltransferase 6): ISO PMID:15866169
- Dnmt1 (DNA methyltransferase 1): ISO PMID:12473678
- Ahcy (adenosylhomocysteinase): ISO PMID:11741948; ISO PMID:20814827
- Rnmt (RNA guanine-7 methyltransferase): ISO PMID:11472630
- Carm1 (coactivator associated arginine methyltransferase 1): ISO PMID:15866169
- Nnmt (nicotinamide N-methyltransferase): ISO PMID:15922112
- Hnmt (histamine N-methyltransferase): ISO PMID:11566133
- Gamt (guanidinoacetate N-methyltransferase): ISO PMID:15533043
- Mthfr (methylenetetrahydrofolate reductase): ISO PMID:20814827
- As3mt (arsenite methyltransferase): ISO PMID:11790780

Further genes annotated to more specific terms (11):
- Aldh7a1 (aldehyde dehydrogenase 7 family member A1)
- Bhmt (betaine--homocysteine S-methyltransferase)
- Cbs (cystathionine beta-synthase)
- Cdo1 (cysteine dioxygenase type 1)
- Chdh (choline dehydrogenase)
- Csad (cysteine sulfinic acid decarboxylase)
- Cth (cystathionine gamma-lyase)
- Mat2a (methionine adenosyltransferase 2A)
- Mat2b (methionine adenosyltransferase 2 non-catalytic beta subunit)
- Mtr (5-methyltetrahydrofolate-homocysteine methyltransferase)
- Mtrr (5-methyltetrahydrofolate-homocysteine methyltransferase reductase)

Pathway: homocysteine metabolic pathway
Homocysteine (Hcy) metabolism is at the intersection of two pathways: the remethylation pathway that regenerates methionine and thus the methionine cycle and the transsulfuration pathway that gives rise to cysteine and derivatives. The Hcy pathway also engages choline, folate and vitamin metabolism and links to the metabolism of other amino acids and compounds.
Identifier: PW:0000398
Parent terms: is a metabolic pathway of other amino acids; part of S-adenosylmethionine homeostasis pathway
Child terms with annotated genes: remethylation pathway of homocysteine metabolism - cobalamin dependent (3); transsulfuration pathway of homocysteine metabolism (4); remethylation pathway of homocysteine metabolism - cobalamin independent, betaine dependent (8)
